Pathway: Styrene degradation - Luteimonas granuli
KEGG pathway lug00643
Organism: Luteimonas granuli (Prokaryotes > Bacteria > other Gammaproteobacteria > Luteimonas)
Projected from a reference pathway through KEGG orthologs, so not all of it need apply to this organism.
Only part of this genome's gene assignments is listed here.
Class: Metabolism > Xenobiotics biodegradation and metabolism

## Reactions
- 4-Maleylacetoacetate <=> 4-Fumarylacetoacetate (R03181, EC 5.2.1.2). Catalysed by maleylacetoacetate isomerase: maiA (FPZ22_05175).
